Polyunsaturated fatty acid biosynthesis in Rynchops niger

Class: Lipid metabolism. Proteins placed by automatic annotation (unreviewed entries).

Other members. Genes: Fads1_1 (RYNNIG_R01507, A0A7L1JNR9)
